Bile acid biosynthesis in Tichodroma muraria

Class: Lipid metabolism. Proteins placed by automatic annotation (unreviewed entries).

Other members. Genes: Cyp7a1 (TICMUR_R04262, A0A850ZI05)
